Organism: Ensifer oleiphilus. Proteins placed by automatic annotation (unreviewed entries).

Sub-pathway: D-glyceraldehyde 3-phosphate and glycerone phosphate from D-glucose
Step 2 of 4: glucose-6-phosphate isomerase (EC 5.3.1.9). Genes: pgi (HT585_02075, A0A7Y6Q231)
  alpha-D-glucose 6-phosphate = beta-D-fructose 6-phosphate [RHEA:11816]
Step 3 of 4: diphosphate--fructose-6-phosphate 1-phosphotransferase (EC 2.7.1.90). Genes: pfp (HT585_10265, A0A7Y6UMR7)
  beta-D-fructose 6-phosphate + diphosphate = beta-D-fructose 1,6-bisphosphate + phosphate + H(+) [RHEA:13613]
Step 4 of 4: fructose-bisphosphate aldolase (EC 4.1.2.13). Genes: HT585_21900 (A0A7Y6Q9J7), HT585_26125 (A0A7Y6QB35)
  beta-D-fructose 1,6-bisphosphate = D-glyceraldehyde 3-phosphate + dihydroxyacetone phosphate [RHEA:14729]

Sub-pathway: D-glyceraldehyde 3-phosphate from glycerone phosphate
Step 1 of 1: triose-phosphate isomerase (EC 5.3.1.1). Genes: HT585_10455 (A0A7Y6Q576), tpiA (HT585_19940, A0A7Y6Q8U0)
  D-glyceraldehyde 3-phosphate = dihydroxyacetone phosphate [RHEA:18585]

Sub-pathway: pyruvate from D-glyceraldehyde 3-phosphate
Step 2 of 5: phosphoglycerate kinase (EC 2.7.2.3). Genes: pgk (HT585_21895, A0A7Y6Q9I3)
  (2R)-3-phosphoglycerate + ATP = (2R)-3-phospho-glyceroyl phosphate + ADP [RHEA:14801]
Step 3 of 5: phosphoglycerate mutase (2,3-diphosphoglycerate-dependent) (EC 5.4.2.11); phosphoglycerate mutase (2,3-diphosphoglycerate-independent) (EC 5.4.2.12). Genes: gpmA (HT585_00210, A0A7Y6UKN0)
  (2R)-2-phosphoglycerate = (2R)-3-phosphoglycerate [RHEA:15901]
Step 4 of 5: phosphopyruvate hydratase (EC 4.2.1.11). Genes: eno (HT585_20005, A0A7Y6UPZ3)
  (2R)-2-phosphoglycerate = phosphoenolpyruvate + H2O [RHEA:10164]
Step 5 of 5: pyruvate kinase (EC 2.7.1.40). Genes: pyk (HT585_22060, A0A7Y6Q9H2)
  pyruvate + ATP = phosphoenolpyruvate + ADP + H(+) [RHEA:18157]

Pathway: glycolysis (carbohydrate degradation) in Ensifer oleiphilus.
